# Nucleotide excision repair - Staphylococcus ureilyticus
KEGG pathway sury03420
Organism: Staphylococcus ureilyticus (Prokaryotes > Bacteria > Bacilli > Staphylococcus)
Genes are placed on KEGG's reference pathway by orthology. The organism may not use every step.
Class: Genetic Information Processing > Replication and repair

Nucleotide excision repair (NER) is a mechanism to recognize and repair bulky DNA damage caused by compounds, environmental carcinogens, and exposure to UV-light. In humans hereditary defects in the NER pathway are linked to at least three diseases: xeroderma pigmentosum (XP), Cockayne syndrome (CS), and trichothiodystrophy (TTD). The repair of damaged DNA involves at least 30 polypeptides within two different sub-pathways of NER known as transcription-coupled repair (TCR-NER) and global genome repair (GGR-NER). TCR refers to the expedited repair of lesions located in the actively transcribed strand of genes by RNA polymerase II (RNAP II). In GGR-NER the first step of damage recognition involves XPC-hHR23B complex together with XPE complex (in prokaryotes, uvrAB complex). The following steps of GGR-NER and TCR-NER are similar.

Genes
  mfd (MUA21_00935): transcription-repair coupling factor [K03723; EC 5.6.2.4]
  uvrA (MUA21_02480): excinuclease ABC subunit UvrA [K03701]
  uvrB (MUA21_02475): excinuclease ABC subunit UvrB [K03702]
  uvrC (MUA21_04205): excinuclease ABC subunit UvrC [K03703]
  pcrA (MUA21_08260): DNA helicase PcrA [K03657; EC 5.6.2.4]
  polA (MUA21_07145): DNA polymerase I [K02335; EC 2.7.7.7]
  ligA (MUA21_08255): NAD-dependent DNA ligase LigA [K01972; EC 6.5.1.2]
